Dioxin degradation - Corynebacterium hindlerae
KEGG pathway chin00621
Organism: Corynebacterium hindlerae (Prokaryotes > Bacteria > Actinomycetota > Corynebacterium)
The steps and any description are KEGG's general ones. This genome's genes are matched to them by orthology.
Class: Metabolism > Xenobiotics biodegradation and metabolism

Dioxins and dioxin-like compounds, including PCDDs, PCDFs and PCBs, are persistent organic pollutants (POPs) that are resistant to environmental degradation. However, POPs can be degraded by certain microorganisms with acquisition of a novel set of enzymes, such as biphenyl degradation by Paraburkholderia xenovorans LB400 involving four novel enzymes encoded in operon-like structures. DDT, another POP, and carbazol are also known to be degraded in similar pathways.

Reactions:
  2-Hydroxy-2,4-pentadienoate => 4-Hydroxy-2-oxopentanoate. 2-Hydroxy-2,4-pentadienoate + H2O <=> 4-Hydroxy-2-oxopentanoate (R02601, EC 4.2.1.80). Catalysed by 2-keto-4-pentenoate hydratase: J5O04_05640.
  4-Hydroxy-2-oxopentanoate => Pyruvate + Acetaldehyde. Acetaldehyde + Pyruvate <=> 4-Hydroxy-2-oxopentanoate (R00750, EC 4.1.3.39). Catalysed by 4-hydroxy 2-oxovalerate aldolase: dmpG (J5O04_05650).
  Acetaldehyde => Acetyl-CoA. Acetaldehyde + CoA + NAD+ <=> Acetyl-CoA + NADH + H+ (R00228, EC 1.2.1.10). Catalysed by acetaldehyde dehydrogenase: J5O04_05645.
